Organism: Bactrocera dorsalis. Proteins placed by automatic annotation (unreviewed entries).

Sub-pathway: dimethylallyl diphosphate from isopentenyl diphosphate
Step 1 of 1: isopentenyl-diphosphate Delta-isomerase (EC 5.3.3.2). Genes: LOC105223126 (A0A6I9UV24)
  isopentenyl diphosphate = dimethylallyl diphosphate [RHEA:23284]

Pathway: dimethylallyl diphosphate biosynthesis (isoprenoid biosynthesis) in Bactrocera dorsalis.
